Protein modification > cysteine disulfide formation > chloroplast > protein disulfide isomerase (LQY1)
Helianthus annuus, MapMan bin assignment (PLAZA 5.0)

Identifier: 18.12.2.2
Parent bin: Protein modification > cysteine disulfide formation > chloroplast

Genes assigned to this bin (1):
- HanXRQChr05g0146521
